Organism: Dioscorea dumetorum
Source: MapMan bin assignment (PLAZA 5.0)

Genes assigned to this bin (4):
DDU512G0133, DDU518G0034, DDU524G0421, DDU556G0382

MapMan bin: Nucleotide metabolism > deoxynucleotides > biosynthesis > thymidylate synthase
Identifier: 6.3.1.2
Parent bin: Nucleotide metabolism > deoxynucleotides > biosynthesis
